Protoheme biosynthesis in Metabacillus indicus

Class: Porphyrin-containing compound metabolism. Proteins placed by automatic annotation (unreviewed entries).

Member: coproporphyrinogen III oxidase (coproporphyrin-forming) (EC 1.3.3.15). Genes: GS18_0221485 (A0A084GJ86)
  coproporphyrinogen III + 3 O2 = coproporphyrin III + 3 H2O2 [RHEA:43436]
Member: coproporphyrin ferrochelatase (EC 4.99.1.9). Genes: cpfC (GS18_0221480, A0A084GJ85)
  Fe-coproporphyrin III + 2 H(+) = coproporphyrin III + Fe(2+) [RHEA:49572]
